Pantothenate and CoA biosynthesis - Deinococcus sonorensis
KEGG pathway dsc00770
Organism: Deinococcus sonorensis (Prokaryotes > Bacteria > Deinococcota > Deinococcus)
The steps and any description are KEGG's general ones. This genome's genes are matched to them by orthology.
Only part of this genome's gene assignments is listed here.
Class: Metabolism > Metabolism of cofactors and vitamins

[Pyrimidine degradation, uracil => beta-alanine, thymine => 3-aminoisobutanoate (module M00046, partly present)]
1. Uracil <=> 5,6-Dihydrouracil. 5,6-Dihydrouracil + NAD+ <=> Uracil + NADH + H+ (R00977, EC 1.3.1.1). Catalysed by dihydropyrimidine dehydrogenase (NAD+) subunit PreA: preA (ABOD76_10480).
2. 5,6-Dihydrouracil => 3-Ureidopropionate. 5,6-Dihydrouracil + H2O <=> 3-Ureidopropionate (R02269, EC 3.5.2.2). Catalysed by dihydropyrimidinase: hydA (ABOD76_10475).
3. 3-Ureidopropionate => beta-Alanine. 3-Ureidopropionate + H2O <=> beta-Alanine + CO2 + Ammonia (R00905, EC 3.5.1.6). Catalysed by beta-ureidopropionase / N-carbamoyl-L-amino-acid hydrolase: ABOD76_10450.
4. New starting compound: Thymine => (R)-5,6-Dihydrothymine. (R)-5,6-Dihydrothymine + NAD+ <=> Thymine + NADH + H+ (R11026, EC 1.3.1.1). Catalysed by dihydropyrimidine dehydrogenase (NAD+) subunit PreA: preA.
5. (R)-5,6-Dihydrothymine => (R)-3-Ureidoisobutyrate. (R)-5,6-Dihydrothymine + H2O <=> (R)-3-Ureidoisobutyrate (R03055, EC 3.5.2.2). Catalysed by dihydropyrimidinase: hydA.
6. (R)-3-Ureidoisobutyrate => (R)-3-Amino-2-methylpropanoate. (R)-3-Ureidoisobutyrate + H2O <=> (R)-3-Amino-2-methylpropanoate + CO2 + Ammonia (R04666, EC 3.5.1.6). Catalysed by beta-ureidopropionase / N-carbamoyl-L-amino-acid hydrolase: ABOD76_10450.

[Further reactions]
* 3-Methyl-2-oxobutanoic acid => 2-Dehydropantoate. 5,10-Methylenetetrahydrofolate + 3-Methyl-2-oxobutanoic acid + H2O <=> Tetrahydrofolate + 2-Dehydropantoate (R01226, EC 2.1.2.11). Catalysed by 3-methyl-2-oxobutanoate hydroxymethyltransferase: panB (ABOD76_14345).
* Pantetheine 4'-phosphate <=> Dephospho-CoA. ATP + Pantetheine 4'-phosphate <=> Diphosphate + Dephospho-CoA (R03035, EC 2.7.7.3). Catalysed by pantetheine-phosphate adenylyltransferase: coaD (ABOD76_14600).
* (R)-Pantoate + beta-Alanine => Pantothenate. ATP + (R)-Pantoate + beta-Alanine <=> AMP + Diphosphate + Pantothenate (R02473, EC 6.3.2.1). Catalysed by pantoate--beta-alanine ligase: panC (ABOD76_13030).
* Dephospho-CoA => CoA. ATP + Dephospho-CoA <=> ADP + CoA (R00130, EC 2.7.1.24). Catalysed by dephospho-CoA kinase: coaE (ABOD76_16195).
* Pyruvate => (S)-2-Acetolactate. (S)-2-Acetolactate + CO2 <=> 2 Pyruvate (R00226, EC 2.2.1.6). Catalysed by acetolactate synthase I/II/III large subunit: ilvB (ABOD76_03655), ilvB (ABOD76_19940); acetolactate synthase I/III small subunit: ilvN (ABOD76_19945).
* (S)-2-Acetolactate => (R)-2,3-Dihydroxy-3-methylbutanoate. (R)-2,3-Dihydroxy-3-methylbutanoate + NADP+ <=> (S)-2-Acetolactate + NADPH + H+ (R04439, EC 1.1.1.86). Catalysed by ketol-acid reductoisomerase: ilvC (ABOD76_19950).
* (R)-2,3-Dihydroxy-3-methylbutanoate => 3-Methyl-2-oxobutanoic acid. (R)-2,3-Dihydroxy-3-methylbutanoate <=> 3-Methyl-2-oxobutanoic acid + H2O (R04441, EC 4.2.1.9). Catalysed by dihydroxy-acid dehydratase: ilvD (ABOD76_11970), ilvD (ABOD76_13580).

[Modules complete in this genome]
* Valine/isoleucine biosynthesis, pyruvate => valine / 2-oxobutanoate => isoleucine (M00019)
* Coenzyme A biosynthesis, pantothenate => CoA (M00120)
